A KEGG organism pathway
Organism: Halalkaliarchaeum sp. AArc-CO (Prokaryotes > Archaea > Methanobacteriota > Halalkaliarchaeum)
Genes are placed on KEGG's reference pathway by orthology. The organism may not use every step.

Reactions
L-Glutamate => gamma-L-Glutamyl-L-cysteine. ATP + L-Glutamate + L-Cysteine <=> ADP + Orthophosphate + gamma-L-Glutamyl-L-cysteine (R00894, EC 6.3.2.2). Catalysed by glutamate---cysteine ligase / carboxylate-amine ligase: AArcCO_1367.
Glutathione => Cys-Gly + L-Glutamate. Glutathione + H2O <=> Cys-Gly + L-Glutamate (R00494, EC 3.4.19.13). Catalysed by gamma-glutamyltranspeptidase / glutathione hydrolase: ggt (AArcCO_0131).
Glutathione + L-Amino acid => (5-L-Glutamyl)-L-amino acid + Cys-Gly. Glutathione + L-Amino acid <=> Cys-Gly + (5-L-Glutamyl)-L-amino acid (R01262, EC 2.3.2.2). Catalysed by gamma-glutamyltranspeptidase / glutathione hydrolase: ggt.
R-S-Glutathione => R-S-Cysteinylglycine + L-Glutamate. R-S-Glutathione + H2O <=> R-S-Cysteinylglycine + L-Glutamate (R03916, EC 2.3.2.2). Catalysed by gamma-glutamyltranspeptidase / glutathione hydrolase: ggt.
NADP+ => NADPH. Isocitrate + NADP+ <=> 2-Oxoglutarate + CO2 + NADPH + H+ (R00267, EC 1.1.1.42). Catalysed by isocitrate dehydrogenase: icd (AArcCO_1833).
NADP+ => NADPH. 6-Phospho-D-gluconate + NADP+ <=> D-Ribulose 5-phosphate + CO2 + NADPH + H+ (R01528, EC 1.1.1.44). Catalysed by 6-phosphogluconate dehydrogenase: gnd (AArcCO_2244).
Bis-gamma-glutamylcystine => gamma-L-Glutamyl-L-cysteine. 2 gamma-L-Glutamyl-L-cysteine + NADP+ <=> Bis-gamma-glutamylcystine + NADPH + H+ (R02742, EC 1.8.1.13). Catalysed by bis-gamma-glutamylcystine reductase: lpd (AArcCO_0151).

This pathway is Glutathione metabolism - Halalkaliarchaeum sp. AArc-CO.
KEGG pathway haaa00480
Class: Metabolism > Metabolism of other amino acids
